Carbohydrate-active enzymes of one genome, by CAZy family (locus or protein name [GenBank protein]).
Glycoside Hydrolases (GH) in 7 proteins; GlycosylTransferases (GT) in 21 proteins; Carbohydrate Esterases (CE) in 2 proteins; Carbohydrate-Binding Modules (CBM) in 5 proteins

GH3 (1): ACPEGP_10935 (NagZ) [XRF45658.1]
GH23 (3): ACPEGP_11395 [XRF45744.1]; ACPEGP_06785 [XRF44894.1]; ACPEGP_04040 [XRF46627.1]
GH23+CBM50+CBM50 (1): ACPEGP_04045 [XRF46628.1]
GH103 (2): ACPEGP_00515 [XRF45986.1]; ACPEGP_07805 [XRF45089.1]
GT2 (5): ACPEGP_03385 [XRF46507.1]; ACPEGP_00370 [XRF45958.1]; ACPEGP_03360 [XRF46502.1]; ACPEGP_03370 [XRF46504.1]; ACPEGP_03680 [XRF46561.1]
GT4 (3): ACPEGP_00375 [XRF45959.1]; ACPEGP_03375 [XRF46505.1]; ACPEGP_00390 [XRF45962.1]
GT19 (1): ACPEGP_02225 (LpxB) [XRF46295.1]
GT20 (1): ACPEGP_03340 [XRF46499.1]
GT28 (1): ACPEGP_06715 (MurG) [XRF44880.1]
GT30 (1): ACPEGP_05485 [XRF46894.1]
GT51 (3): ACPEGP_05035 (MrcB) [XRF46810.1]; ACPEGP_07460 [XRF45022.1]; ACPEGP_05970 (MtgA) [XRF44744.1]
GT56 (1): ACPEGP_00350 [XRF45954.1]
GT73 (1): ACPEGP_03655 [XRF46556.1]
GT81 (1): ACPEGP_08215 [XRF45158.1]
GT119 (2): ACPEGP_08410 [XRF45193.1]; ACPEGP_02335 (RodA) [XRF46314.1]
GTnc (1): ACPEGP_01290 [XRF46130.1]
CE4 (1): ACPEGP_06120 (PuuE) [XRF44773.1]
CE11 (1): ACPEGP_06685 (LpxC) [XRF44875.1]
CBM50 (4): ACPEGP_12060 (LysM) [XRF45863.1]; ACPEGP_11820 [XRF45821.1]; ACPEGP_09200 [XRF45330.1]; ACPEGP_00510 [XRF45985.1]

Name of this entry: Psychrobacter sp. 219-2-C.